Organism: Drosophila melanogaster

Inferred computationally, by protein orthology, from the curated human pathway; names of forms and residue numbers follow that pathway's proteins.

Steps (the source gives no order):

Step 1: Addition of GlcNAc to position 4 by N-acetylglucosaminyltransferase (GnT)-IV
Inputs: NGP + UDP-GlcNAc
Outputs: Glycoprotein with GlcNAc in position 4
Compartment: Golgi lumen
Catalyst: MGAT4s [Golgi membrane], alpha-1,3-mannosylglycoprotein 4-beta-N-acetylglucosaminyltransferase activity (EC 2.4.1.145)
Where:
  NGP = N-glycan
  UDP-GlcNAc = UDP-N-acetyl-alpha-D-glucosamine(2-)
  MGAT4s = any of MGAT4A(1-535), Mgat4b
References, PMID: 17006639, 10570912, 16434023, 17488527

Step 2: Addition of galactose by beta 4-galactosyltransferases
Inputs: NGP + UDP-Gal
Outputs: Glycoprotein with galactose
Compartment: Golgi lumen
Catalyst: B4GALT1-6 homodimers [Golgi membrane], beta-N-acetylglucosaminylglycopeptide beta-1,4-galactosyltransferase activity (EC 2.4.1.38)
Where:
  UDP-Gal = UDP-alpha-D-galactose(2-)
  B4GALT1-6 homodimers = any of B4GALT4 homodimer, B4GALT5:Mn2+, B4GALT6:Mn2+
  B4GALT4 homodimer = complex of 2 beta4GalNAcTA(1-344)
  B4GALT5:Mn2+ = complex of Mn2+, Homologues of B4GALT5
  Homologues of B4GALT5 = any of beta4GalNAcTA(1-388), beta4GalNAcTB(1-388)
  B4GALT6:Mn2+ = complex of Homologues of B4GALT6, Mn2+
  Homologues of B4GALT6 = any of beta4GalNAcTA(1-382), beta4GalNAcTB(1-382)
References, PMID: 11588157, 15939404, 17021253, 11901181, 1714903, 9597550

Step 3: ST6GAL1 transfers Neu5Ac to terminal Gal of N-glycans
Inputs: Neu5Ac + NGP
Outputs: Glycoprotein-Neu5Ac
Compartment: Golgi lumen
Catalyst: SiaT [Golgi membrane], beta-galactoside alpha-2,6-sialyltransferase activity (EC 2.4.3.1)
Where:
  Neu5Ac = N-acetylneuraminic acid
References, PMID: 11421344, 12097641, 12603328, 10766765, 12765789, 9054414, 11425186, 11530204

Members (5): Mgat4a, Mgat4b, SiaT, beta4GalNAcTA, beta4GalNAcTB

Name of the pathway: N-Glycan antennae elongation
Reactome R-DME-975577

Parent pathway: N-glycan antennae elongation in the medial/trans-Golgi

References, PMID: 20816477, 16807922